7962 (GEMsforTrophicLevels): Fatty acid oxidation (part 3 of 4)
Organism: Cyprinus carpio
471 reactions and 109 genes.

- CoA + FAD + H2O + linoleoyl-CoA + NAD+ → acetyl-CoA + FADH2 + H+ + NADH + 7,10-Hexadecadienoyl Coenzyme A in the mitochondria. Fatty Acid Beta Oxidation (C18:2->C16:2), Mitochondrial, encoded by (ENSCCRG00000010839 or ENSCCRG00000018116) and (ENSCCRG00000010774 or ENSCCRG00000010860) and ENSCCRG00000000716.
- CoA + FAD + H2O + NAD+ + 7,10-Hexadecadienoyl Coenzyme A → acetyl-CoA + FADH2 + H+ + NADH + 5,8-Tetradecadienoyl Coenzyme A in the mitochondria. Fatty Acid Beta Oxidation (C16:2->C14:2), Mitochondrial, encoded by (ENSCCRG00000010839 or ENSCCRG00000018116) and (ENSCCRG00000010774 or ENSCCRG00000010860) and ENSCCRG00000000716. PMID 20195903, 20490924.
- CoA + FAD + H2O + NAD+ + 5,8-Tetradecadienoyl Coenzyme A → acetyl-CoA + FADH2 + H+ + NADH + 3,6-Dodecadienoyl Coenzyme A in the mitochondria. Fatty Acid Beta Oxidation (C14:2->C12:2), Mitochondrial, encoded by (ENSCCRG00000010839 or ENSCCRG00000018116) and (ENSCCRG00000010774 or ENSCCRG00000010860) and ENSCCRG00000000716. PMID 20195903, 20490924.
- 3,6-Dodecadienoyl Coenzyme A → 2,6-Dodecadienoyl Coenzyme A in the mitochondria. Isomerization (C12:2), Mitochondrial, encoded by ENSCCRG00000004975.
- CoA + H2O + NAD+ + 2,6-Dodecadienoyl Coenzyme A → 4-cis-decenoyl-CoA + acetyl-CoA + H+ + NADH in the mitochondria. Fatty Acid Beta Oxidation (C12:2->C10:1), Mitochondrial, encoded by ENSCCRG00000008953. PMID 20195903, 20490924.
- 4-cis-decenoyl-CoA + O2 → 2-trans-4-cis-decadienoyl-CoA + H2O2 in the mitochondria. Acyl Coenzyme A Oxidase (EC 1.3.3.6), encoded by acox1 or ENSCCRG00000043466. PMID 11356164, 7775433.
- FAD + H2O + linoleoyl-CoA → FADH2 + 3-Hydroxyoctadecadienoyl Coenzyme A in the mitochondria. Fatty Acid Beta Oxidation (C18:2->C18:2Oh), Mitochondrial, encoded by (ENSCCRG00000010839 or ENSCCRG00000018116) and ENSCCRG00000000716. PMID 9510849.
- 3-Hydroxyoctadecadienoyl Coenzyme A [mitochondria] ⇌ 3-Hydroxyoctadecadienoyl Coenzyme A [cytosol]. Transport of 3-Hydroxyoctadecadienoyl Coenzyme A from Mitochondria into Cytosol, encoded by ENSCCRG00000024059 or ENSCCRG00000052059. PMID 20511713, 11859412, 16908521, 8001684.
- ATP + CoA + linoleate ⇌ AMP + linoleoyl-CoA + PPi in the peroxisome. Long-Chain-Fatty-Acid- Coenzyme A Ligase (EC 6.2.1.3), encoded by ENSCCRG00000004131 or ENSCCRG00000005093 or ENSCCRG00000005899 or ENSCCRG00000015408 or ENSCCRG00000021013 or ENSCCRG00000024262 or ENSCCRG00000026246 or ENSCCRG00000035626 or ENSCCRG00000038449 or ENSCCRG00000043647 or ENSCCRG00000045477 or ENSCCRG00000046386 or ENSCCRG00000049872. PMID 10479480, 10675551, 11707336, 9784915.
- L-carnitine + linoleoyl-CoA → CoA + linoleic-carnitine in the peroxisome. Palmitoyl Coenzyme A:L-Carnitine O-Palmitoyltransferase (EC 2.3.1.21), encoded by (ENSCCRG00000014043 or ENSCCRG00000031052 or LOC109051291 or ENSCCRG00000046803 or ENSCCRG00000050268) and (ENSCCRG00000005065 or ENSCCRG00000010911). PMID 1735445, 1988962, 2355017, 6361812, 7892212.
- FAD + linoleoyl-CoA ⇌ FADH2 + trans,cis,cis-2,9,12-octadecatrienoyl-CoA in the peroxisome. RE1516X (EC 1.3.99.13), encoded by acox1 or ENSCCRG00000043466. PMID 10407780, 11356167, 8973539.
- cis,cis-palmito-7,10-dienoyl-CoA + FAD ⇌ FADH2 + trans,cis,cis-2,7,10-hexadecatrienoyl-CoA in the peroxisome. RE1517X (EC 1.3.99.13), encoded by acox1 or ENSCCRG00000043466. PMID 10407780, 11356167, 8973539.
- cis,cis-myristo-5,8-dienoyl-CoA + FAD ⇌ FADH2 + trans-2-cis,cis-5,8-tetradecatrienoyl-CoA in the peroxisome. RE1518X (EC 1.3.99.13), encoded by acox1 or ENSCCRG00000043466. PMID 10407780, 11356167, 8973539.
- NAD+ + (3S)-3-hydroxy-cis,cis-palmito-7,10-dienoyl-CoA ⇌ H+ + NADH + 3-oxo-cis,cis-7,10-hexadecadienoyl-CoA in the cytosol. 3-Hydroxyacyl Coenzyme A Dehydrogenase (EC 1.1.1.35), no gene assigned. PMID 10407780, 7775433.
- NAD+ + 3(S)-hydroxy-(5Z,8Z)-tetradecadienoyl-CoA ⇌ H+ + NADH + 3-oxo-cis,cis-5,8-tetradecadienoyl-CoA in the cytosol. 3-Hydroxyacyl Coenzyme A Dehydrogenase (EC 1.1.1.35), no gene assigned. PMID 11451959.
- NAD+ + (3S)-3-hydroxydodec-cis-6-enoyl-CoA ⇌ H+ + NADH + 3-oxolaur-6-cis-enoyl-CoA in the cytosol. 3-Hydroxyacyl Coenzyme A Dehydrogenase (EC 1.1.1.35), no gene assigned. PMID 11451959.
- NAD+ + (S)-3-hydroxypalmitoleoyl-CoA ⇌ H+ + NADH + 3-oxopalmitoleoyl-CoA in the cytosol. 3-Hydroxyacyl Coenzyme A Dehydrogenase (EC 1.1.1.35), no gene assigned. PMID 11427448, 7923814, 8319713, 9920399.
- NAD+ + cis-(3S)-hydroxytetradec-7-enoyl-CoA ⇌ H+ + NADH + 3-oxomyrist-7-enoyl-CoA in the cytosol. 3-Hydroxyacyl Coenzyme A Dehydrogenase (EC 1.1.1.35), no gene assigned. PMID 11427448, 7923814, 8319713, 9920399.
- NAD+ + 3(S)-3-Hydroxydodecen-(5Z)-Oyl Coenzyme A ⇌ H+ + NADH + 3-Oxolaur-Cis-5-Enoyl Coenzyme A in the cytosol. 3-Hydroxyacyl Coenzyme A Dehydrogenase (EC 1.1.1.35), no gene assigned. PMID 11427448.
- ATP + CoA + palmitolate → AMP + palmitoleoyl-CoA + PPi in the mitochondria. Long-Chain-Fatty-Acid- Coenzyme A Ligase (EC 6.2.1.3), encoded by ENSCCRG00000004131 or ENSCCRG00000005093 or ENSCCRG00000005899 or ENSCCRG00000015408 or ENSCCRG00000021013 or ENSCCRG00000024262 or ENSCCRG00000026246 or ENSCCRG00000035626 or ENSCCRG00000038449 or ENSCCRG00000043647 or ENSCCRG00000045477 or ENSCCRG00000046386 or ENSCCRG00000049872. PMID 10479480, 9784915.
- ATP + CoA + palmitolate → AMP + palmitoleoyl-CoA + PPi in the peroxisome. Long-Chain-Fatty-Acid- Coenzyme A Ligase (EC 6.2.1.3), encoded by ENSCCRG00000004131 or ENSCCRG00000005093 or ENSCCRG00000005899 or ENSCCRG00000015408 or ENSCCRG00000021013 or ENSCCRG00000024262 or ENSCCRG00000026246 or ENSCCRG00000035626 or ENSCCRG00000038449 or ENSCCRG00000043647 or ENSCCRG00000045477 or ENSCCRG00000046386 or ENSCCRG00000049872. PMID 10479480, 9784915.
- FAD + palmitoleoyl-CoA ⇌ FADH2 + trans,cis-hexadeca-2,9-dienoyl-CoA in the peroxisome. RE2913X (EC 1.3.99.3), encoded by acox1 or ENSCCRG00000043466. PMID 1047780, 11135616, 8973539.
- (7Z)-tetradecenoyl-CoA + FAD ⇌ FADH2 + trans,cis-myristo-2,7-dienoyl-CoA in the peroxisome. RE2914X (EC 1.3.99.3), encoded by acox1 or ENSCCRG00000043466. PMID 1047780, 11135616, 8973539.
- FADH2 + Trans,Cis-Dodeca-2,5-Dienoyl Coenzyme A ⇌ (5Z)-dodecenoyl-CoA + FAD in the mitochondria. RE2915M (EC 1.3.99.3), encoded by ENSCCRG00000005884 or acox1 or ENSCCRG00000043466. PMID 1047780, 11135616, 8973539.
- FADH2 + Trans,Cis-Dodeca-2,5-Dienoyl Coenzyme A ⇌ (5Z)-dodecenoyl-CoA + FAD in the peroxisome. RE2915X (EC 1.3.99.3), encoded by acox1 or ENSCCRG00000043466. PMID 1047780, 11135616, 8973539.
- H2O + Trans,Cis-Dodeca-2,5-Dienoyl Coenzyme A ⇌ 3(S)-3-Hydroxydodecen-(5Z)-Oyl Coenzyme A in the mitochondria. Enoyl Coenzyme A Hydratase (EC 4.2.1.17), encoded by ENSCCRG00000010774 or ENSCCRG00000010839 or ENSCCRG00000010860 or ENSCCRG00000018116. PMID 10407780, 7923814, 9568246, 9920399.
- NAD+ + 3(S)-3-Hydroxydodecen-(5Z)-Oyl Coenzyme A ⇌ H+ + NADH + 3-Oxolaur-Cis-5-Enoyl Coenzyme A in the mitochondria. 3-Hydroxyacyl Coenzyme A Dehydrogenase (EC 1.1.1.35), encoded by ENSCCRG00000008953 or ENSCCRG00000010774 or ENSCCRG00000010839 or ENSCCRG00000010860 or ENSCCRG00000018116. PMID 11427448.
- arachidonyl-CoA + O2 → 2-trans-cis,cis,cis,cis-4,8,11,14-eicosapentaenoyl-CoA + H2O2 in the mitochondria. Acyl Coenzyme A Oxidase (EC 1.3.3.6), encoded by acox1 or ENSCCRG00000043466. PMID 10407780, 7775433.
- cis,cis-myristo-5,8-dienoyl-CoA + O2 → H2O2 + trans-2-cis,cis-5,8-tetradecatrienoyl-CoA in the mitochondria. Acyl Coenzyme A Oxidase (EC 1.3.3.6), encoded by acox1 or ENSCCRG00000043466. PMID 10407780, 7775433.
- trans-2-cis,cis-5,8-tetradecatrienoyl-CoA ⇌ (3E,5Z,8Z)-Tetradecatrienoyl Coenzyme A in the mitochondria. Dodecenoyl Coenzyme A Isomerase (EC 5.3.3.8), encoded by ENSCCRG00000004975 or ENSCCRG00000019083 or ENSCCRG00000036683. PMID 10407780, 7775433.
- (3E,5Z,8Z)-Tetradecatrienoyl Coenzyme A ⇌ Trans-2-Cis,Cis-4,8-Tetradecatrienoyl Coenzyme A in the mitochondria. RE3000M (EC 2.3.1.16), encoded by ENSCCRG00000003219 or ENSCCRG00000018563. PMID 10407780, 7775433.
- Trans-2-Cis-8-Tetradecadienoyl Coenzyme A ⇌ Trans-3-Cis-8-Tetradecadienoyl Coenzyme A in the mitochondria. Dodecenoyl Coenzyme A Isomerase (EC 5.3.3.8), encoded by ENSCCRG00000004975 or ENSCCRG00000019083 or ENSCCRG00000036683. PMID 10407780, 7775433.
- H2O + Trans-2-Cis-8-Tetradecadienoyl Coenzyme A ⇌ (3S)-3-Hydroxy-Cis-8-Tetradecenoyl Coenzyme A in the mitochondria. Enoyl Coenzyme A Hydratase (EC 4.2.1.17), encoded by ENSCCRG00000010774 or ENSCCRG00000010839 or ENSCCRG00000010860 or ENSCCRG00000018116. PMID 10407780, 7775433.
- NAD+ + (3S)-3-Hydroxy-Cis-8-Tetradecenoyl Coenzyme A ⇌ H+ + NADH + 3-Oxo-Cis-8-Tetradecenoyl Coenzyme A in the mitochondria. 3-Hydroxyacyl Coenzyme A Dehydrogenase (EC 1.1.1.35), encoded by ENSCCRG00000008953. PMID 10407780, 7775433.
- AKG + O2 + 3(S)-Phytanoyl Coenzyme A → CO2 + succinate + 3(S)-2-Hydroxyphytanoyl Coenzyme A in the peroxisome. Phytanoyl Coenzyme A Dioxygenase (EC 1.14.11.18), encoded by phyh. PMID 8954107.
- 3(S)-2-Hydroxyphytanoyl Coenzyme A ⇌ 2(S)-pristanal + formyl-CoA in the peroxisome. RE3072X (EC 1.2.1.3), encoded by hacl1 or ENSCCRG00000030998. PMID 10468558.
- ATP + CoA + phytanic acid ⇌ AMP + PPi + 3(S)-Phytanoyl Coenzyme A in the cytosol. Phytanate- Coenzyme A Ligase (EC 6.2.1.24), no gene assigned. PMID 11356164.
- ATP + CoA + pristanic acid ⇌ AMP + PPi + (2R)-pristanoyl-CoA in the cytosol. RE3079 (EC 1.14.13.30), no gene assigned. PMID 11356164.
- H+ + NADPH + trans-2-cis,cis,cis-8,11,14-eicosatetraenoyl-CoA ⇌ dihomo-gamma-linolenoyl-CoA + NADP+ in the endoplasmic reticulum. RE3104 (EC 3.3.2.9), encoded by LOC109056897 or ENSCCRG00000007221 or ENSCCRG00000044362. PMID 10970790.
- dihomo-gamma-linolenoyl-CoA + H+ + malonyl-CoA → CO2 + CoA + 3-oxo-docosa-cis,cis,cis-10,13,16-trienoyl-CoA in the endoplasmic reticulum. RE3165R, encoded by LOC109056897 or ENSCCRG00000007221 or ENSCCRG00000013960 or ENSCCRG00000016135 or ENSCCRG00000020136 or ENSCCRG00000020721 or ENSCCRG00000043218 or ENSCCRG00000044362. PMID 10970790.
- H+ + NADPH + 3-oxo-docosa-cis,cis,cis-10,13,16-trienoyl-CoA ⇌ NADP+ + 3(S)-hydroxy-10,13,16-all-cis-docosatrienoyl-CoA in the endoplasmic reticulum. RE3166R (EC 6.2.1.3), encoded by LOC109056897 or ENSCCRG00000007221 or ENSCCRG00000044362. PMID 10970790.
- 3(S)-hydroxy-10,13,16-all-cis-docosatrienoyl-CoA ⇌ H2O + trans,cis,cis,cis-2,10,13,16-docosatetraenoyl-CoA in the endoplasmic reticulum. RE3167R (EC 1.3.1.70), encoded by LOC109056897 or ENSCCRG00000007221 or ENSCCRG00000044362. PMID 10970790.
- H+ + NADPH + trans,cis,cis,cis-2,10,13,16-docosatetraenoyl-CoA ⇌ 10,13,16-docosatrienoyl-CoA + NADP+ in the endoplasmic reticulum. RE3168R (EC 2.3.1.16), encoded by LOC109056897 or ENSCCRG00000007221 or ENSCCRG00000044362. PMID 10970790.
- (6Z,9Z,12Z,15Z)-octadecatetraenoyl-CoA + H+ + malonyl-CoA → CO2 + CoA + 3-keto-eicosa-8,11,14,17-all-cis-tetraenoyl-CoA in the endoplasmic reticulum. RE3110R (EC 3.3.2.9), encoded by LOC109056897 or ENSCCRG00000007221 or ENSCCRG00000013960 or ENSCCRG00000016135 or ENSCCRG00000020136 or ENSCCRG00000020721 or ENSCCRG00000043218 or ENSCCRG00000044362. PMID 10970790.
- H+ + NADPH + 3-keto-eicosa-8,11,14,17-all-cis-tetraenoyl-CoA ⇌ NADP+ + 3(S)-hydroxy-all-cis-8,11,14,17-eicosatetraenoyl-CoA in the endoplasmic reticulum. RE3112R (EC 3.1.3.59), encoded by LOC109056897 or ENSCCRG00000007221 or ENSCCRG00000044362. PMID 10970790.
- 3(S)-hydroxy-all-cis-8,11,14,17-eicosatetraenoyl-CoA ⇌ H2O + eicosa-(2E,8Z,11Z,14Z,17Z)-pentaenoyl-CoA in the endoplasmic reticulum. RE3113R, encoded by LOC109056897 or ENSCCRG00000007221 or ENSCCRG00000044362. PMID 10970790.
- H+ + NADPH + eicosa-(2E,8Z,11Z,14Z,17Z)-pentaenoyl-CoA ⇌ (8Z,11Z,14Z,17Z)-eicosatetraenoyl-CoA + NADP+ in the endoplasmic reticulum. RE3106R, encoded by LOC109056897 or ENSCCRG00000007221 or ENSCCRG00000044362. PMID 10970790.
- (8Z,11Z,14Z,17Z)-eicosatetraenoyl-CoA + H+ + malonyl-CoA → CO2 + CoA + 3-oxo-docosa-10,13,16,19-all-cis-tetraenoyl-CoA in the endoplasmic reticulum. RE3170R, encoded by LOC109056897 or ENSCCRG00000007221 or ENSCCRG00000013960 or ENSCCRG00000016135 or ENSCCRG00000020136 or ENSCCRG00000020721 or ENSCCRG00000043218 or ENSCCRG00000044362. PMID 10970790.
- H+ + NADPH + 3-oxo-docosa-10,13,16,19-all-cis-tetraenoyl-CoA ⇌ NADP+ + 3(S)-hydroxy-docosa-10,13,16,19-all-cis-tetraenoyl-CoA in the endoplasmic reticulum. RE3171R (EC 6.2.1.3), encoded by LOC109056897 or ENSCCRG00000007221 or ENSCCRG00000044362. PMID 10970790.
- 3(S)-hydroxy-docosa-10,13,16,19-all-cis-tetraenoyl-CoA ⇌ H2O + trans,cis,cis,cis,cis-2,10,13,16,19-docosapentaenoyl-CoA in the endoplasmic reticulum. RE3172R, encoded by LOC109056897 or ENSCCRG00000007221 or ENSCCRG00000044362. PMID 10970790.
- H+ + NADPH + trans,cis,cis,cis,cis-2,10,13,16,19-docosapentaenoyl-CoA ⇌ 10,13,16,19-docosatetraenoyl-CoA + NADP+ in the endoplasmic reticulum. RE3169R (EC 1.1.1.35), encoded by LOC109056897 or ENSCCRG00000007221 or ENSCCRG00000044362. PMID 10970790.
- 10,13,16,19-docosatetraenoyl-CoA + H+ + malonyl-CoA → CO2 + CoA + 3-oxo-tetracosa-12,15,18,21-all-cis-tetraenoyl-CoA in the endoplasmic reticulum. RE3174R, encoded by LOC109056897 or ENSCCRG00000007221 or ENSCCRG00000013960 or ENSCCRG00000016135 or ENSCCRG00000020136 or ENSCCRG00000020721 or ENSCCRG00000043218 or ENSCCRG00000044362. PMID 10970790.
- H+ + NADPH + 3-oxo-tetracosa-12,15,18,21-all-cis-tetraenoyl-CoA ⇌ NADP+ + 3(S)-hydroxy-tetracosa-12,15,18,21-all-cis-tetraenoyl-CoA in the endoplasmic reticulum. RE3175R, encoded by LOC109056897 or ENSCCRG00000007221 or ENSCCRG00000044362. PMID 10970790.
- H+ + NADPH + 3-oxo-tetracosa-9,12,15,18-all-cis-tetraenoyl-CoA ⇌ NADP+ + 3(S)-hydroxy-tetracosa-12,15,18,21-all-cis-tetraenoyl-CoA in the endoplasmic reticulum. RE3154 (EC 6.2.1.3), encoded by LOC109056897 or ENSCCRG00000007221 or ENSCCRG00000044362. PMID 10970790.
- 3(S)-hydroxy-tetracosa-12,15,18,21-all-cis-tetraenoyl-CoA ⇌ H2O + 2-trans-9,12,15,18-all-cis-tetracosapentaenoyl-CoA in the endoplasmic reticulum. RE3155, encoded by LOC109056897 or ENSCCRG00000007221 or ENSCCRG00000044362. PMID 10970790.
- H+ + NADPH + 2-trans-9,12,15,18-all-cis-tetracosapentaenoyl-CoA ⇌ NADP+ + Tetracosa-9,12,15,18-All-Cis-Tetraenoyl Coenzyme A in the endoplasmic reticulum. RE3150, encoded by LOC109056897 or ENSCCRG00000007221 or ENSCCRG00000044362. PMID 10970790.
- 3(S)-hydroxy-tetracosa-12,15,18,21-all-cis-tetraenoyl-CoA ⇌ H2O + trans,cis,cis,cis,cis-2,12,15,18,21-tetracosapentaenoyl-CoA in the endoplasmic reticulum. RE3176, encoded by LOC109056897 or ENSCCRG00000007221 or ENSCCRG00000044362. PMID 10970790.
- H+ + NADPH + trans,cis,cis,cis,cis-2,12,15,18,21-tetracosapentaenoyl-CoA ⇌ 12,15,18,21-tetracosatetraenoyl-CoA + NADP+ in the endoplasmic reticulum. RE3173, encoded by LOC109056897 or ENSCCRG00000007221 or ENSCCRG00000044362. PMID 10970790.
- (5Z,8Z,11Z,14Z,17Z)-eicosapentaenoyl-CoA + H+ + malonyl-CoA → CO2 + CoA + 3-oxo-docosa-7,10,13,16,19-all-cis-pentaenoyl-CoA in the endoplasmic reticulum. RE3120R (EC 1.2.1.48), encoded by LOC109056897 or ENSCCRG00000007221 or ENSCCRG00000013960 or ENSCCRG00000016135 or ENSCCRG00000020136 or ENSCCRG00000020721 or ENSCCRG00000043218 or ENSCCRG00000044362. PMID 10970790.
- H+ + NADPH + 3-oxo-docosa-7,10,13,16,19-all-cis-pentaenoyl-CoA ⇌ NADP+ + 3(S)-hydroxy-docosa-7,10,13,16,19-all-cis-pentaenoyl-CoA in the endoplasmic reticulum. RE3121R (EC 6.2.1.24), encoded by LOC109056897 or ENSCCRG00000007221 or ENSCCRG00000044362. PMID 10970790.
- 3(S)-hydroxy-docosa-7,10,13,16,19-all-cis-pentaenoyl-CoA ⇌ H2O + 2-trans-7,10,13,16,19-all-cis-docosahexaenoyl-CoA in the endoplasmic reticulum. RE3122R (EC 1.2.1.48), encoded by LOC109056897 or ENSCCRG00000007221 or ENSCCRG00000044362. PMID 10970790.
- H+ + NADPH + 2-trans-7,10,13,16,19-all-cis-docosahexaenoyl-CoA ⇌ (7Z,10Z,13Z,16Z,19Z)-docosapentaenoyl-CoA + NADP+ in the endoplasmic reticulum. RE3119R (EC 1.14.11.18), encoded by LOC109056897 or ENSCCRG00000007221 or ENSCCRG00000044362. PMID 10970790.
- (7Z,10Z,13Z,16Z,19Z)-docosapentaenoyl-CoA + H+ + malonyl-CoA → CO2 + CoA + 3-oxo-all-cis-6,9,12,15,18-tetracosapentaenoyl-CoA in the endoplasmic reticulum. RE3124R (EC 1.1.1.35), encoded by LOC109056897 or ENSCCRG00000007221 or ENSCCRG00000013960 or ENSCCRG00000016135 or ENSCCRG00000020136 or ENSCCRG00000020721 or ENSCCRG00000043218 or ENSCCRG00000044362. PMID 10970790.
- H+ + NADPH + 3-oxo-all-cis-6,9,12,15,18-tetracosapentaenoyl-CoA ⇌ NADP+ + 3(S)-hydroxy-tetracosa-9,12,15,18,21-all-cis-pentaenoyl-CoA in the endoplasmic reticulum. RE3125R (EC 1.3.3.6), encoded by LOC109056897 or ENSCCRG00000007221 or ENSCCRG00000044362. PMID 10970790.
- 3(S)-hydroxy-tetracosa-9,12,15,18,21-all-cis-pentaenoyl-CoA ⇌ H2O + 2-trans-9,12,15,18,21-all-cis-tetracosahexaenoyl-CoA in the endoplasmic reticulum. RE3126R (EC 4.2.1.17), encoded by LOC109056897 or ENSCCRG00000007221 or ENSCCRG00000044362. PMID 10970790.
- H+ + NADPH + 2-trans-9,12,15,18,21-all-cis-tetracosahexaenoyl-CoA ⇌ NADP+ + Tetracosa-9,12,15,18,21-All-Cis-Pentaenoyl Coenzyme A in the endoplasmic reticulum. RE3123R, encoded by LOC109056897 or ENSCCRG00000007221 or ENSCCRG00000044362. PMID 10970790.
- (4Z,7Z,10Z,13Z,16Z,19Z)-docosahexaenoyl-CoA + 3 H+ + NADPH ⇌ (7Z,10Z,13Z,16Z)-docosatetraenoyl-CoA + NADP+ in the cytosol. RE3147C, no gene assigned. PMID 10970790.
- (7Z,10Z,13Z,16Z)-docosatetraenoyl-CoA + malonyl-CoA → 3-oxo-tetracosa-9,12,15,18,21-all-cis-pentaenoyl-CoA + CO2 + CoA + H+ in the cytosol. RE3148C, encoded by ENSCCRG00000013960 or ENSCCRG00000016135 or ENSCCRG00000016578 or ENSCCRG00000020136 or ENSCCRG00000020721 or ENSCCRG00000041705 or ENSCCRG00000043218 or ENSCCRG00000047177 or LOC109078047 or ENSCCRG00000048909. PMID 10970790.
- (4Z,7Z,10Z,13Z,16Z,19Z)-docosahexaenoyl-CoA + 3 H+ + NADPH ⇌ (7Z,10Z,13Z,16Z)-docosatetraenoyl-CoA + NADP+ in the endoplasmic reticulum. RE3147R, encoded by LOC109056897 or ENSCCRG00000007221 or ENSCCRG00000044362. PMID 10970790.
- (7Z,10Z,13Z,16Z)-docosatetraenoyl-CoA + malonyl-CoA → CO2 + CoA + H+ + 3-oxo-all-cis-6,9,12,15,18-tetracosapentaenoyl-CoA in the endoplasmic reticulum. RE3148R (EC 1.1.1.50), encoded by LOC109056897 or ENSCCRG00000007221 or ENSCCRG00000013960 or ENSCCRG00000016135 or ENSCCRG00000020136 or ENSCCRG00000020721 or ENSCCRG00000043218 or ENSCCRG00000044362. PMID 10970790.
- 2-trans-9,12,15,18-all-cis-tetracosapentaenoyl-CoA + H+ + NADPH ⇌ NADP+ + Tetracosa-9,12,15,18-All-Cis-Tetraenoyl Coenzyme A in the cytosol. RE3150, no gene assigned. PMID 10970790.
- arachidonyl-CoA + H+ + malonyl-CoA → CO2 + CoA + 3-oxo-docosa-7,10,13,16-all-cis-tetraenoyl-CoA in the endoplasmic reticulum. RE3151R (EC 1.1.1.145), encoded by LOC109056897 or ENSCCRG00000007221 or ENSCCRG00000013960 or ENSCCRG00000016135 or ENSCCRG00000020136 or ENSCCRG00000020721 or ENSCCRG00000043218 or ENSCCRG00000044362. PMID 10970790.
- H+ + NADPH + 3-oxo-docosa-7,10,13,16-all-cis-tetraenoyl-CoA ⇌ NADP+ + 3(S)-hydroxy-docosa-7,10,13,16-all-cis-tetraenoyl-CoA in the endoplasmic reticulum. RE3152R, encoded by LOC109056897 or ENSCCRG00000007221 or ENSCCRG00000044362. PMID 10970790.
- 3(S)-hydroxy-docosa-7,10,13,16-all-cis-tetraenoyl-CoA ⇌ H2O + (2E,7Z,10Z,13Z,16Z)-docosapentaenoyl-CoA in the endoplasmic reticulum. RE3153R, encoded by LOC109056897 or ENSCCRG00000007221 or ENSCCRG00000044362. PMID 10970790.
- H+ + linoleoyl-CoA + malonyl-CoA → CO2 + CoA + 3-oxoeicosa-cis,cis-11,14-dienoyl-CoA in the endoplasmic reticulum. RE3161R, encoded by LOC109056897 or ENSCCRG00000007221 or ENSCCRG00000013960 or ENSCCRG00000016135 or ENSCCRG00000020136 or ENSCCRG00000020721 or ENSCCRG00000043218 or ENSCCRG00000044362. PMID 10970790.
- H+ + NADPH + 3-oxoeicosa-cis,cis-11,14-dienoyl-CoA ⇌ NADP+ + (3S)-hydroxy-eicosa-cis,cis-11,14-dienoyl-CoA in the endoplasmic reticulum. RE3162R, encoded by LOC109056897 or ENSCCRG00000007221 or ENSCCRG00000044362. PMID 10970790.
- (3S)-hydroxy-eicosa-cis,cis-11,14-dienoyl-CoA ⇌ H2O + trans,cis,cis-2,11,14-eicosatrienoyl-CoA in the endoplasmic reticulum. RE3163R, encoded by LOC109056897 or ENSCCRG00000007221 or ENSCCRG00000044362. PMID 10970790.
- H+ + NADPH + trans,cis,cis-2,11,14-eicosatrienoyl-CoA ⇌ (11Z,14Z)-eicosadienoyl-CoA + NADP+ in the endoplasmic reticulum. RE3164R, encoded by LOC109056897 or ENSCCRG00000007221 or ENSCCRG00000044362. PMID 10970790.
- 3alpha,7alpha,12alpha-trihydroxy-5beta-cholest-24-enoyl-CoA + H2O ⇌ 24(R),25(R)-Varanoyl Coenzyme A in the mitochondria. Enoyl Coenzyme A Hydratase (EC 4.2.1.17), encoded by ENSCCRG00000010774 or ENSCCRG00000010839 or ENSCCRG00000010860 or ENSCCRG00000018116. PMID 10709654.
- NAD+ + 24(R),25(R)-Varanoyl Coenzyme A ⇌ H+ + NADH + 24-Oxo-25(R)-Trihydroxycoprostanoyl Coenzyme A in the mitochondria. 3-Hydroxyacyl Coenzyme A Dehydrogenase (EC 1.1.1.35), encoded by ENSCCRG00000008953. PMID 10709654.
- NAD+ + 24(R),25(R)-Varanoyl Coenzyme A ⇌ H+ + NADH + 24-Oxo-25(R)-Trihydroxycoprostanoyl Coenzyme A in the cytosol. 3-Hydroxyacyl Coenzyme A Dehydrogenase (EC 1.1.1.35), no gene assigned. PMID 10709654.
- O2 + Cis-6-Dodecenoyl Coenzyme A → H2O2 + trans,cis-lauro-2,6-dienoyl-CoA in the peroxisome. Acyl Coenzyme A Oxidase (EC 1.3.3.6), encoded by acox1 or ENSCCRG00000043466. PMID 11356164, 7775433.
- tiglyl-CoA [mitochondria] ⇌ tiglyl-CoA [cytosol]. Transport of 2-Methylcrotonoyl Coenzyme A into Cytosol, encoded by ENSCCRG00000024059 or ENSCCRG00000052059. PMID 20511713, 11859412, 16908521, 8001684.
- (R)-3-hydroxybutanoyl-CoA [mitochondria] ⇌ (R)-3-hydroxybutanoyl-CoA [cytosol]. Transport of (R)-3-Hydroxybutanoyl Coenzyme A into Cytosol, encoded by ENSCCRG00000024059 or ENSCCRG00000052059. PMID 20511713, 11859412, 16908521, 8001684.
- O-butanoylcarnitine [cytosol] → O-butanoylcarnitine [extracellular]. Transport of Butyryl Carnitine into the Extra Cellular Space (EC 1.1.1.62), no gene assigned.
- L-octanoylcarnitine [cytosol] → L-octanoylcarnitine [extracellular]. Transport of Octanoyl Carnitine into the Extra Cellular Space, no gene assigned.
- decanoic acid [cytosol] ⇌ decanoic acid [endoplasmic reticulum]. Transport of Decanoate (N-C10:0) into the E.R. by Diffusion, no gene assigned.
- H+ + NADPH + O2 + decanoic acid → H2O + NADP+ + W-Hydroxydecanoicacid in the endoplasmic reticulum. Fatty Acid Omega Oxidation (Mc10->W-Ohmc10), Endoplasmatic Reticulum, encoded by ENSCCRG00000005720 or ENSCCRG00000008232 or ENSCCRG00000009224 or ENSCCRG00000040209 or ENSCCRG00000041525 or ENSCCRG00000042490 or ENSCCRG00000043543 or ENSCCRG00000043643.
- W-Hydroxydecanoicacid [endoplasmic reticulum] ⇌ W-Hydroxydecanoicacid [cytosol]. Transport of W-Hydroxydecanoic Acid by Diffusion, no gene assigned. PMID 10331655, 11478366.
- ATP [cytosol] + cis-erucic acid [extracellular] + CoA [cytosol] → AMP [cytosol] + PPi [cytosol] + 13-Docosenoyl Coenzyme A [cytosol]. Absorption Or Uptake of 13-Docosenoic Acid into Cells, encoded by ENSCCRG00000003378 or ENSCCRG00000006691 or ENSCCRG00000021337 or ENSCCRG00000021350 or ENSCCRG00000028723 or ENSCCRG00000031854 or ENSCCRG00000035008 or ENSCCRG00000038462 or ENSCCRG00000046591 or ENSCCRG00000046649. PMID 16868315, 17901542, 17495600.
- behenic acid [cytosol] ⇌ behenic acid [endoplasmic reticulum]. Transport of Docosanoic Acid by Diffusion, no gene assigned. PMID 10331655, 11478365.
- behenic acid + 2 H+ + 3 NADPH + 3 O2 → 4 H2O + 3 NADP+ + Docosanedioicacid in the endoplasmic reticulum. Fatty Acid Omega Oxidation by Hydroxylases (C22->C22Dc), Endoplasmatic Reticulum, encoded by ENSCCRG00000005720 or ENSCCRG00000008232 or ENSCCRG00000009224 or ENSCCRG00000040209 or ENSCCRG00000041525 or ENSCCRG00000042490 or ENSCCRG00000043543 or ENSCCRG00000043643. PMID 15716582, 19783438.
- Docosanedioicacid [endoplasmic reticulum] ⇌ Docosanedioicacid [cytosol]. Transport of Docosanedioic Acid by Diffusion, no gene assigned. PMID 10331655, 11478366.
- Docosanedioicacid [cytosol] ⇌ Docosanedioicacid [extracellular]. Excretion of Docosanedioic Acid, no gene assigned. PMID 15716582.
- behenic acid + NADPH + O2 → H2O + NADP+ + W-Hydroxydocosanoicacid in the endoplasmic reticulum. Fatty Acid Omega Oxidation (C22->W-Ohc22), Endoplasmatic Reticulum, encoded by ENSCCRG00000005720 or ENSCCRG00000008232 or ENSCCRG00000009224 or ENSCCRG00000040209 or ENSCCRG00000041525 or ENSCCRG00000042490 or ENSCCRG00000043543 or ENSCCRG00000043643. PMID 15716582, 19783438.
- W-Hydroxydocosanoicacid [endoplasmic reticulum] ⇌ W-Hydroxydocosanoicacid [cytosol]. Transport of W-Hydroxydocosanoic Acid by Diffusion, no gene assigned. PMID 10331655, 11478366.
- (2E)-decenoyl-CoA + CoA + H2O + NAD+ → acetyl-CoA + H+ + NADH + octanoyl-CoA in the peroxisome. Fatty Acid Beta Oxidation (C10:1->C8:0), Peroxisomal, encoded by ENSCCRG00000044344. PMID 20558530.
- 3,7-Decadienoyl Coenzyme A → 2,7-Decadienoyl Coenzyme A in the mitochondria. Isomerization (C10:2), Mitochondrial, encoded by ENSCCRG00000004975.
- CoA + H2O + NAD+ + 2,7-Decadienoyl Coenzyme A → acetyl-CoA + H+ + NADH + 5-Octenoyl Coenzyme A in the mitochondria. Fatty Acid Beta Oxidation (C10:2->C8:1), Mitochondrial, encoded by ENSCCRG00000008953. PMID 20195903, 20490924.
- CoA + FAD + H2O + NAD+ + 5-Octenoyl Coenzyme A → acetyl-CoA + FADH2 + H+ + NADH + 3-Hexenoyl Coenzyme A in the mitochondria. Fatty Acid Beta Oxidation (C8:1->C6:1), Mitochondrial, encoded by ENSCCRG00000008953. PMID 20195903, 20490924.
- 3-Hexenoyl Coenzyme A → (2E)-hexenoyl-CoA in the mitochondria. Isomerization (C6:1), Mitochondrial, encoded by ENSCCRG00000004975.
- (2E)-hexenoyl-CoA + H+ + NADPH ⇌ hexanoyl-CoA + NADP+ in the mitochondria. Trans-Hex-2-Enoyl Coenzyme A Reductase (EC 1.3.1.38), encoded by ENSCCRG00000018124 or ENSCCRG00000024675. PMID 12654921.
- hexanoyl-CoA + ubiquinone → (2E)-hexenoyl-CoA + ubiquinol in the mitochondria. Acyl-CoA Oxidase (EC 1.3.3.6), encoded by acox1 or ENSCCRG00000043466. PMID 17603022, 1774065, 3597357, 6240978, 7876265.
- (2E)-hexenoyl-CoA + CoA + H2O + NAD+ → acetyl-CoA + butyryl-CoA + H+ + NADH in the mitochondria. Fatty Acid Beta Oxidation (C6:1->C4:0), Mitochondrial, encoded by ENSCCRG00000008953. PMID 20195903, 20490924.
- CoA + FAD + H2O + hexanoyl-CoA + NAD+ → acetyl-CoA + butyryl-CoA + FADH2 + H+ + NADH in the mitochondria. Fatty Acid Beta Oxidation (C6->C4), Mitochondrial, encoded by ENSCCRG00000008953. PMID 20195903, 20490924.
- H2O + hexanoyl-CoA → CoA + H+ + Hexanoate (N-C6:0) in the mitochondria. Acyl-Coenzyme A Hydrolase, Mitochondrial, no gene assigned.
- (2E)-dodecenoyl-CoA + CoA + H2O + NAD+ → acetyl-CoA + decanoyl-CoA + H+ + NADH in the peroxisome. Fatty Acid Beta Xoidation (C12:1->C10), Peroxisomal, encoded by ENSCCRG00000044344. PMID 10709653, 11296696, 11330072, 16766224.
- CoA + H2O + NAD+ + O2 + Pristanoyl Coenzyme A → 4,8,12-trimethyltridecanoyl-CoA + H+ + H2O2 + NADH + propanoyl-CoA in the peroxisome. Fatty Acid Beta Oxidation (C15Br->C13Br), Peroxisomal, encoded by ENSCCRG00000044344. PMID 11591435.
- 4,8,12-trimethyltridecanoyl-CoA + CoA + H2O + NAD+ + O2 → acetyl-CoA + H+ + H2O2 + NADH + 2,6,10-Trimethyl Undecanoyl Coenzyme A in the peroxisome. Fatty Acid Beta Oxidation (C13Br->C11Br), Peroxisomal, encoded by ENSCCRG00000044344. PMID 11591435.
- CoA + H2O + NAD+ + O2 + 2,6,10-Trimethyl Undecanoyl Coenzyme A → H+ + H2O2 + NADH + propanoyl-CoA + 4,8-Dimethylnonanoyl Coenzyme A in the peroxisome. Fatty Acid Beta Oxidation (C11Br->C9Br), Peroxisomal, encoded by ENSCCRG00000044344. PMID 11591435.
- 2-hydroxyphytanoyl-CoA + H2O + NADP+ → formyl-CoA + 2 H+ + NADPH + pristanic acid in the peroxisome. Fatty Acid Alpha Oxidation (2-Hydroxyphytanoyl Coenzyme A) (NADP), Peroxisomal, encoded by hacl1 or ENSCCRG00000030998. PMID 11356164, 8144536.
- 2-hydroxyphytanoyl-CoA + H2O + NAD+ → formyl-CoA + 2 H+ + NADH + pristanic acid in the peroxisome. Fatty Acid Alpha Oxidation (2-Hydroxyphytanoyl Coenzyme A) (NAD), Peroxisomal, encoded by hacl1 or ENSCCRG00000030998. PMID 11591435.
- 3,7,10-Hexadecatrienoyl Coenzyme A → 2,7,10-Hexadecatrienoyl Coenzyme A in the mitochondria. Isomerization (C16:3), Mitochondrial, encoded by ENSCCRG00000004975.
- CoA + H2O + NAD+ + 2,7,10-Hexadecatrienoyl Coenzyme A → acetyl-CoA + H+ + NADH + 5,8-Tetradecadienoyl Coenzyme A in the mitochondria. Fatty Acid Beta Oxidation (C16:3->C14:2), Mitochondrial, encoded by (ENSCCRG00000010839 or ENSCCRG00000018116) and (ENSCCRG00000010774 or ENSCCRG00000010860). PMID 20195903, 20490924.
- 3,7,10,13-Hexadecatetraenoyl Coenzyme A → 2,7,10,13-Hexadecatetraenoyl Coenzyme A in the mitochondria. Isomerization (C16:4), Mitochondrial, encoded by ENSCCRG00000004975.
- CoA + H2O + NAD+ + 2,7,10,13-Hexadecatetraenoyl Coenzyme A → acetyl-CoA + H+ + NADH + 5,8,11-Tetradecatrienoyl Coenzyme A in the mitochondria. Fatty Acid Beta Oxidation (C16:4->C14:3), Mitochondrial, encoded by (ENSCCRG00000010839 or ENSCCRG00000018116) and (ENSCCRG00000010774 or ENSCCRG00000010860). PMID 20195903, 20490924.